# Glutathione metabolism - Acidithiobacillus ferrianus
KEGG pathway afh00480
Organism: Acidithiobacillus ferrianus (Prokaryotes > Bacteria > other Pseudomonadota > Acidithiobacillus)
The steps and any description are KEGG's general ones. This genome's genes are matched to them by orthology.
Only part of this genome's gene assignments is listed here.
Class: Metabolism > Metabolism of other amino acids

Glutathione biosynthesis, glutamate => glutathione (module M00118, complete in this genome):
1) L-Glutamate => gamma-L-Glutamyl-L-cysteine. ATP + L-Glutamate + L-Cysteine <=> ADP + Orthophosphate + gamma-L-Glutamyl-L-cysteine (R00894, EC 6.3.2.2). Catalysed by glutamate---cysteine ligase: gshA (GL267_000750).
2) gamma-L-Glutamyl-L-cysteine => Glutathione. ATP + gamma-L-Glutamyl-L-cysteine + Glycine <=> ADP + Orthophosphate + Glutathione (R00497, EC 6.3.2.3). Catalysed by glutathione synthase: gshB (GL267_000755).

Further reactions:
  NADPH + Glutathione disulfide => NADP+ + Glutathione. 2 Glutathione + NADP+ <=> Glutathione disulfide + NADPH + H+ (R00115, EC 1.8.1.7). Catalysed by glutathione reductase (NADPH): gorA (GL267_001905).
  Cys-Gly => Glycine + L-Cysteine. Cys-Gly + H2O <=> L-Cysteine + Glycine (R00899, EC 3.4.11.2). Catalysed by aminopeptidase N: pepN (GL267_011660).
  R-S-Cysteinylglycine => S-Substituted L-cysteine + Glycine. R-S-Cysteinylglycine + H2O <=> S-Substituted L-cysteine + Glycine (R04951, EC 3.4.11.2). Catalysed by aminopeptidase N: pepN.
  NADP+ => NADPH. Isocitrate + NADP+ <=> 2-Oxoglutarate + CO2 + NADPH + H+ (R00267, EC 1.1.1.42). Catalysed by isocitrate dehydrogenase: icd (GL267_002145).
  NADP+ => NADPH. 6-Phospho-D-gluconate + NADP+ <=> D-Ribulose 5-phosphate + CO2 + NADPH + H+ (R01528, EC 1.1.1.44). Catalysed by 6-phosphogluconate dehydrogenase: gnd (GL267_008435).
  NADP+ => NADPH. beta-D-Glucose 6-phosphate + NADP+ <=> D-Glucono-1,5-lactone 6-phosphate + NADPH + H+ (R02736, EC 1.1.1.363, 1.1.1.49). Catalysed by glucose-6-phosphate 1-dehydrogenase: zwf (GL267_008440).
  Putrescine => Spermidine. S-Adenosylmethioninamine + Putrescine <=> 5'-Methylthioadenosine + Spermidine (R01920, EC 2.5.1.16). Catalysed by spermidine synthase: speE (GL267_014110).
  Cadaverine => Aminopropylcadaverine. S-Adenosylmethioninamine + Cadaverine <=> 5'-Methylthioadenosine + Aminopropylcadaverine (R08359, EC 2.5.1.16). Catalysed by spermidine synthase: speE.

Modules complete in this genome:
  Glutathione biosynthesis, glutamate => glutathione (M00118)
